GDP-alpha-D-mannose biosynthesis in Senna tora

Class: Nucleotide-sugar biosynthesis. Proteins placed by automatic annotation (unreviewed entries).

Sub-pathway: alpha-D-mannose 1-phosphate from D-fructose 6-phosphate
Step 1 of 2: mannose-6-phosphate isomerase (EC 5.3.1.8). Genes: G2W53_025474 (A0A834TMC2), G2W53_032239 (A0A834W7I5)
  D-mannose 6-phosphate = D-fructose 6-phosphate [RHEA:12356]
Step 2 of 2: phosphomannomutase (EC 5.4.2.8). Genes: G2W53_003979 (A0A835CHK5)
  alpha-D-mannose 1-phosphate = D-mannose 6-phosphate [RHEA:11140]

Not placed at a step:
Other members. Genes: G2W53_013364 (A0A834U1R8), G2W53_030362 (A0A834WCU7)
